Valine, leucine, and isoleucine metabolism in Lachnospiraceae nov ERR2230056
Subsystem of AGORA2 Lachnospiraceae nov ERR2230056, a genome-scale metabolic model of Lachnospiraceae nov ERR2230056, version 2.01. It holds 23 reactions and 15 genes.
Reactions are grouped by the subsystem they have in other AGORA2 strains.

1. (R)-2,3-Dihydroxy-3-methylpentanoate:NADP+ oxidoreductase (23DHMPO), EC 1.1.1.86
   (R)-2,3-Dihydroxy-3-methylpentanoate + Nicotinamide adenine dinucleotide phosphate <=> (R)-3-Hydroxy-3-methyl-2-oxopentanoate + proton + Nicotinamide adenine dinucleotide phosphate - reduced  (cytoplasm)
   Genes: ERR2230056.contigs.RAST.CDS.3762

2. (S)-2-Aceto-2-hydroxybutanoate isomerase (2AHBUTI), EC 1.1.1.86, 5.4.99.3
   (S)-2-Aceto-2-hydroxybutanoate <=> (R)-3-Hydroxy-3-methyl-2-oxopentanoate  (cytoplasm)
   Genes: ERR2230056.contigs.RAST.CDS.3762

3. acyl-CoA dehydrogenase (Isobutiryl-CoA) (ACOADH2), EC 1.3.8.1
   2 isobutyryl-CoA(4-) + O2 => 2 2-Methylprop-2-enoyl-CoA + 2 Water  (cytoplasm)
   Genes: ERR2230056.contigs.RAST.CDS.3049

4. dihydroxy-acid dehydratase (2,3-dihydroxy-3-methylbutanoate) (DHAD1), EC 4.2.1.9
   (R)-2,3-Dihydroxy-3-methylbutanoate => 3-methyl-2-oxobutanoate + Water  (cytoplasm)
   Genes: ERR2230056.contigs.RAST.CDS.2964

5. 3-methyl-2-oxobutanoate synthase (3MOBS), EC 2.3.3.13, 4.1.3.12
   3-Carboxy-3-hydroxy-4-methylpentanoate + Coenzyme A + proton <=> 3-methyl-2-oxobutanoate + Acetyl-CoA + Water  (cytoplasm)
   Genes: ERR2230056.contigs.RAST.CDS.2829 or ERR2230056.contigs.RAST.CDS.2769

6. Valine Transaminase (VALTA), EC 2.6.1.42, 2.6.1.6
   2-Oxoglutarate + L-valine <=> 3-methyl-2-oxobutanoate + L-glutamate  (cytoplasm)
   Genes: ERR2230056.contigs.RAST.CDS.1833

7. Isoleucine Transaminase (ILETA), EC 2.6.1.42
   2-Oxoglutarate + L-isoleucine <=> 3-methyl-2-oxopentanoate + L-glutamate  (cytoplasm)
   Genes: ERR2230056.contigs.RAST.CDS.1833

8. 2-oxoisovalerate dehydrogenase (acylating; 3-methyl-2-oxopentanoate) (OIVD3), EC 1.2.1.25
   3-methyl-2-oxopentanoate + Coenzyme A + Nicotinamide adenine dinucleotide => 2-methylbutanoyl-CoA(4-) + Carbon dioxide + Nicotinamide adenine dinucleotide - reduced  (cytoplasm)

9. (S)-2-methylbutanoyl-CoA:oxygen 2,3-oxidoreductase (ACOAD20), EC 1.3.8.1
   2 2-methylbutanoyl-CoA(4-) + O2 => 2 2-methylcrotonoyl-CoA(4-) + 2 Water  (cytoplasm)
   Genes: ERR2230056.contigs.RAST.CDS.3049

10. Leucine Transaminase (LEUTA), EC 2.6.1.42, 2.6.1.6, 2.6.1.67
   2-Oxoglutarate + L-leucine <=> 4-methyl-2-oxopentanoate + L-glutamate  (cytoplasm)
   Genes: ERR2230056.contigs.RAST.CDS.1833

11. 2-oxoisovalerate dehydrogenase (acylating; 4-methyl-2-oxopentaoate) (OIVD1r), EC 1.2.1.25
   4-methyl-2-oxopentanoate + Coenzyme A + Nicotinamide adenine dinucleotide <=> Carbon dioxide + Isovaleryl-CoA + Nicotinamide adenine dinucleotide - reduced  (cytoplasm)

12. Dihydroxy-acid dehydratase (2,3-dihydroxy-3-methylpentanoate) (DHAD2), EC 4.2.1.9
   (R)-2,3-Dihydroxy-3-methylpentanoate => 3-methyl-2-oxopentanoate + Water  (cytoplasm)
   Genes: ERR2230056.contigs.RAST.CDS.2964

13. 3 hydroxyisobutyrate dehydrogenase (HIBD), EC 1.1.1.31
   3-hydroxy-2-methylpropanoate + Nicotinamide adenine dinucleotide => 2-methyl-3-oxopropanoate + proton + Nicotinamide adenine dinucleotide - reduced  (cytoplasm)
   Genes: ERR2230056.contigs.RAST.CDS.3048

14. 3-isopropylmalate dehydrogenase (EC 1.1.1.85) (IPMDr)
   3-Carboxy-2-hydroxy-4-methylpentanoate + Nicotinamide adenine dinucleotide <=> 3-Carboxy-4-methyl-2-oxopentanoate + proton + Nicotinamide adenine dinucleotide - reduced  (cytoplasm)
   Genes: ERR2230056.contigs.RAST.CDS.2963

15. 3-isopropylmalate dehydratase (IPPMIa), EC 4.2.1.33
   3-Carboxy-2-hydroxy-4-methylpentanoate <=> 2-Isopropylmaleate + Water  (cytoplasm)
   Genes: ERR2230056.contigs.RAST.CDS.2983 or ERR2230056.contigs.RAST.CDS.2982 or (ERR2230056.contigs.RAST.CDS.2982 and ERR2230056.contigs.RAST.CDS.2983)

16. 2-isopropylmalate hydratase (IPPMIb), EC 4.2.1.33
   2-Isopropylmaleate + Water <=> 3-Carboxy-3-hydroxy-4-methylpentanoate  (cytoplasm)
   Genes: ERR2230056.contigs.RAST.CDS.2983 or ERR2230056.contigs.RAST.CDS.2982 or (ERR2230056.contigs.RAST.CDS.2983 and ERR2230056.contigs.RAST.CDS.2982)

17. ketol-acid reductoisomerase (2,3-dihydroxy-3-methylbutanoate) (KARA1), EC 1.1.1.86
   (R)-2,3-Dihydroxy-3-methylbutanoate + Nicotinamide adenine dinucleotide phosphate <=> (S)-2-Acetolactate + proton + Nicotinamide adenine dinucleotide phosphate - reduced  (cytoplasm)
   Genes: ERR2230056.contigs.RAST.CDS.3762

18. 2-Acetolactate pyruvate-lyase (carboxylating) (ACLS_b), EC 2.2.1.6
   (S)-2-Acetolactate + Thiamine diphosphate <=> Hydroxy ethyl Thiamin diphosphate + Pyruvate  (cytoplasm)
   Genes: (ERR2230056.contigs.RAST.CDS.2965 or ERR2230056.contigs.RAST.CDS.3765) and (ERR2230056.contigs.RAST.CDS.3764 or ERR2230056.contigs.RAST.CDS.3763)

19. (S)-2-Aceto-2-hydroxybutanoate pyruvate-lyase (carboxylating) (ACHBPL), EC 2.2.1.6
   2-Oxobutanoate + Hydroxy ethyl Thiamin diphosphate <=> (S)-2-Aceto-2-hydroxybutanoate + Thiamine diphosphate  (cytoplasm)
   Genes: (ERR2230056.contigs.RAST.CDS.3764 or ERR2230056.contigs.RAST.CDS.3763) and (ERR2230056.contigs.RAST.CDS.2965 or ERR2230056.contigs.RAST.CDS.3765)

20. pyruvatethiamin diphosphate acetaldehydetransferase (ACLS_a), EC 2.2.1.6
   proton + Pyruvate + Thiamine diphosphate => Carbon dioxide + Hydroxy ethyl Thiamin diphosphate  (cytoplasm)
   Genes: (ERR2230056.contigs.RAST.CDS.2965 or ERR2230056.contigs.RAST.CDS.3765) and (ERR2230056.contigs.RAST.CDS.3763 or ERR2230056.contigs.RAST.CDS.3764)

21. (S)-2-Acetolactate isomerase (ALACI), EC 5.4.99.3, 1.1.1.86
   (S)-2-Acetolactate <=> 2-Oxo-3-hydroxyisovalerate  (cytoplasm)
   Genes: ERR2230056.contigs.RAST.CDS.3762

22. ketol-acid reductoisomerase (2,3-dihydroxy-3-methylbutanoate) (KARA3), EC 1.1.1.86
   (R)-2,3-Dihydroxy-3-methylbutanoate + Nicotinamide adenine dinucleotide phosphate <=> 2-Oxo-3-hydroxyisovalerate + proton + Nicotinamide adenine dinucleotide phosphate - reduced  (cytoplasm)
   Genes: ERR2230056.contigs.RAST.CDS.3762

23. 2-Methylacetyl-CoA thiolase (MACCOAT), EC 2.3.1.16
   2-methylacetoacetyl-CoA(4-) + Coenzyme A => Acetyl-CoA + Propanoyl-CoA  (cytoplasm)
   Genes: ERR2230056.contigs.RAST.CDS.3046